L-methionine biosynthesis via salvage pathway in Faecalicatena orotica

Class: Amino-acid biosynthesis. Proteins placed by automatic annotation (unreviewed entries).

Sub-pathway: L-methionine from S-methyl-5-thio-alpha-D-ribose 1-phosphate
Step 1 of 6: S-methyl-5-thioribose-1-phosphate isomerase (EC 5.3.1.23). Genes: mtnA (A8806_11252, A0A2Y9BHB5)
  5-(methylsulfanyl)-alpha-D-ribose 1-phosphate = 5-(methylsulfanyl)-D-ribulose 1-phosphate [RHEA:19989]

Not placed at a step:
Other members. Genes: A8806_12263 (A0A2Y9BKP7)
